Pathway: Steroid degradation - Pantoea stewartii subsp. stewartii
KEGG pathway pstw00984
Organism: Pantoea stewartii subsp. stewartii (Prokaryotes > Bacteria > Enterobacteria > Pantoea)
The steps and any description are KEGG's general ones. This genome's genes are matched to them by orthology.
Class: Metabolism > Xenobiotics biodegradation and metabolism

Reactions
3-[(3aS,4S,5R,7aS)-5-Hydroxy-7a-methyl-1-oxooctahydro-1H-inden-4-yl]-3-oxopropanoyl-CoA => Acetyl-CoA + (3aS,4S,5R,7aS)-5-Hydroxy-7a-methyl-1-oxooctahydro-1H-indene-4-carboxyl-CoA. 3-[(3aS,4S,5R,7aS)-5-Hydroxy-7a-methyl-1-oxooctahydro-1H-inden-4-yl]-3-oxopropanoyl-CoA + CoA <=> (3aS,4S,5R,7aS)-5-Hydroxy-7a-methyl-1-oxooctahydro-1H-indene-4-carboxyl-CoA + Acetyl-CoA (R13479, EC 2.3.1.16). Catalysed by acetyl-CoA acyltransferase: fadA (DSJ_21875).
9-Carboxy-6-methyl-3,7-dioxononanoyl-CoA => Acetyl-CoA + 7-Carboxy-4-methyl-5-oxoheptanoyl-CoA. 9-Carboxy-6-methyl-3,7-dioxononanoyl-CoA + CoA <=> 7-Carboxy-4-methyl-5-oxoheptanoyl-CoA + Acetyl-CoA (R13483, EC 2.3.1.16). Catalysed by acetyl-CoA acyltransferase: fadA.
3,24-Dioxocholest-4-en-26-oyl-CoA => Propanoyl-CoA + 3-Oxochol-4-en-24-oyl-CoA. 3,24-Dioxocholest-4-en-26-oyl-CoA + CoA <=> 3-Oxochol-4-en-24-oyl-CoA + Propanoyl-CoA (R13467, EC 2.3.1.16). Catalysed by acetyl-CoA acyltransferase: fadA.
3,22-Dioxochol-4-en-24-oyl-CoA => Acetyl-CoA + 3-Oxopregnene-20-carboxyl-CoA. 3,22-Dioxochol-4-en-24-oyl-CoA + CoA <=> 3-Oxopregnene-20-carboxyl-CoA + Acetyl-CoA (R13471, EC 2.3.1.16). Catalysed by acetyl-CoA acyltransferase: fadA.
